Pathway: Ubiquinone and other terpenoid-quinone biosynthesis - Pyricularia grisea
KEGG pathway pgri00130
Organism: Pyricularia grisea (Eukaryotes > Fungi > Ascomycetes > Sordariomycetes)
Genes are placed on KEGG's reference pathway by orthology. The organism may not use every step.
Class: Metabolism > Metabolism of cofactors and vitamins

Ubiquinone biosynthesis, eukaryotes, 4-hydroxybenzoate + polyprenyl-PP => ubiquinone (module M00128, partly present)
1) 4-Hydroxybenzoate + all-trans-Polyprenyl diphosphate => 4-Hydroxy-3-polyprenylbenzoate. all-trans-Polyprenyl diphosphate + 4-Hydroxybenzoate <=> 4-Hydroxy-3-polyprenylbenzoate + Diphosphate (R05000, EC 2.5.1.39). Catalysed by 4-hydroxybenzoate polyprenyltransferase: PgNI_08175, PgNI_10026.
2) 4-Hydroxy-3-polyprenylbenzoate => 3,4-Dihydroxy-5-polyprenylbenzoate. Reaction R08770. No gene is listed for this step.
3) 3,4-Dihydroxy-5-polyprenylbenzoate => 3-Methoxy-4-hydroxy-5-polyprenylbenzoate. 3,4-Dihydroxy-5-polyprenylbenzoate + S-Adenosyl-L-methionine <=> 3-Methoxy-4-hydroxy-5-polyprenylbenzoate + S-Adenosyl-L-homocysteine (R08771, EC 2.1.1.114). Catalysed by polyprenyldihydroxybenzoate methyltransferase / 3-demethylubiquinol 3-O-methyltransferase: PgNI_08196.
4) 3-Methoxy-4-hydroxy-5-polyprenylbenzoate => 2-Polyprenyl-6-methoxyphenol. 3-Methoxy-4-hydroxy-5-polyprenylbenzoate <=> 2-Polyprenyl-6-methoxyphenol + CO2 (R08772, EC 4.1.1.130). Catalysed by 4-hydroxy-3-methoxy-5-polyprenylbenzoate decarboxylase: PgNI_10660, PgNI_12304.
5) 2-Polyprenyl-6-methoxyphenol => 2-Methoxy-6-all-trans-polyprenyl-1,4-benzoquinol. Reaction R13426. No gene is listed for this step.
6) 2-Methoxy-6-all-trans-polyprenyl-1,4-benzoquinol => 5-Methoxy-2-methyl-3-(all-trans-polyprenyl)benzene-1,4-diol. S-Adenosyl-L-methionine + 2-Methoxy-6-all-trans-polyprenyl-1,4-benzoquinol <=> S-Adenosyl-L-homocysteine + 5-Methoxy-2-methyl-3-(all-trans-polyprenyl)benzene-1,4-diol (R09737, EC 2.1.1.201). Catalysed by 2-methoxy-6-polyprenyl-1,4-benzoquinol methylase: PgNI_07108.
7) 5-Methoxy-2-methyl-3-(all-trans-polyprenyl)benzene-1,4-diol <=> 2-Polyprenyl-3-methyl-6-methoxy-1,4-benzoquinone. Reaction R13456. No gene is listed for this step.
8) 2-Polyprenyl-3-methyl-6-methoxy-1,4-benzoquinone => 2-Polyprenyl-3-methyl-5-hydroxy-6-methoxy-1,4-benzoquinone. 2-Polyprenyl-3-methyl-6-methoxy-1,4-benzoquinone + NADH + Oxygen <=> 2-Polyprenyl-3-methyl-5-hydroxy-6-methoxy-1,4-benzoquinone + NAD+ + H2O (R13408, EC 1.14.13.253). Catalysed by 3-demethoxyubiquinone 3-hydroxylase (NADH): PgNI_08291.
9) 2-Polyprenyl-3-methyl-5-hydroxy-6-methoxy-1,4-benzoquinone <=> Ubiquinone. 2-Polyprenyl-3-methyl-5-hydroxy-6-methoxy-1,4-benzoquinone + S-Adenosyl-L-methionine <=> Ubiquinone + S-Adenosyl-L-homocysteine (R08781, EC 2.1.1.64). Catalysed by polyprenyldihydroxybenzoate methyltransferase / 3-demethylubiquinol 3-O-methyltransferase: PgNI_08196.

Further reactions
  5-Methoxy-2-methyl-3-(all-trans-polyprenyl)benzene-1,4-diol => 3-Demethylubiquinol. 5-Methoxy-2-methyl-3-(all-trans-polyprenyl)benzene-1,4-diol + Reduced acceptor + Oxygen <=> 3-Demethylubiquinol + Acceptor + H2O (R12067, EC 1.14.99.60). Catalysed by 3-demethoxyubiquinol 3-hydroxylase: PgNI_08291.
  Phylloquinone => Phylloquinol. Phylloquinone + NADH + H+ <=> Phylloquinol + NAD+ (R03816, EC 1.6.5.2). Catalysed by NAD(P)H dehydrogenase (quinone): PgNI_03929.
  Links 2-Polyprenyl-3-methyl-6-methoxy-1,4-benzoquinone and 2-Polyprenyl-3-methyl-5-hydroxy-6-methoxy-1,4-benzoquinone. 2-Polyprenyl-3-methyl-6-methoxy-1,4-benzoquinone + Reduced acceptor + Oxygen <=> 2-Polyprenyl-3-methyl-5-hydroxy-6-methoxy-1,4-benzoquinone + Acceptor + H2O (R08775, EC 1.14.13.-). Catalysed by 3-demethoxyubiquinol 3-hydroxylase: PgNI_08291.
  Menaquinone => Menaquinol. Menaquinone + H+ + NADH <=> Menaquinol + NAD+ (R02964, EC 1.6.5.2). Catalysed by NAD(P)H dehydrogenase (quinone): PgNI_03929.
  L-Tyrosine => 3-(4-Hydroxyphenyl)pyruvate. L-Tyrosine + 2-Oxoglutarate <=> 3-(4-Hydroxyphenyl)pyruvate + L-Glutamate (R00734, EC 2.6.1.5, 2.6.1.57). Catalysed by aromatic amino acid aminotransferase I / 2-aminoadipate transaminase: PgNI_06329.
  3-(4-Hydroxyphenyl)pyruvate => Homogentisate. 3-(4-Hydroxyphenyl)pyruvate + Oxygen <=> Homogentisate + CO2 (R02521, EC 1.13.11.27). Catalysed by 4-hydroxyphenylpyruvate dioxygenase: PgNI_05754.
  4-Coumarate => p-Coumaroyl-CoA. ATP + 4-Coumarate + CoA <=> AMP + Diphosphate + p-Coumaroyl-CoA (R01616, EC 6.2.1.12). Catalysed by 4-coumarate--CoA ligase: PgNI_11474.
  2-Hexaprenyl-3-methyl-5-hydroxy-6-methoxy-1,4-benzoquinone => Ubiquinone. 2-Hexaprenyl-3-methyl-5-hydroxy-6-methoxy-1,4-benzoquinone + S-Adenosyl-L-methionine <=> Ubiquinone-6 + S-Adenosyl-L-homocysteine (R02175, EC 2.1.1.64). Catalysed by polyprenyldihydroxybenzoate methyltransferase / 3-demethylubiquinol 3-O-methyltransferase: PgNI_08196.
  S-Adenosyl-L-methionine + 3-Demethylubiquinone-9 <=> S-Adenosyl-L-homocysteine + Ubiquinone-9 (R07235, EC 2.1.1.64). Catalysed by polyprenyldihydroxybenzoate methyltransferase / 3-demethylubiquinol 3-O-methyltransferase: PgNI_08196.
  2-Polyprenyl-6-methoxy-1,4-benzoquinone + S-Adenosyl-L-methionine <=> 2-Polyprenyl-3-methyl-6-methoxy-1,4-benzoquinone + S-Adenosyl-L-homocysteine (R08774). Catalysed by 2-methoxy-6-polyprenyl-1,4-benzoquinol methylase: PgNI_07108.
